# Carbohydrate metabolism > nucleotide sugar biosynthesis > UDP-D-galacturonic acid biosynthesis > UDP-D-glucuronic acid 4-epimerase

Organism: Oryza sativa Japonica Group
Source: MapMan bin assignment (MapMan store resource 541)

Genes assigned to this bin (5):
- LOC4330975 (UDP-glucuronate 4-epimerase 1)
- LOC4332258 (UDP-glucuronate 4-epimerase 3)
- LOC4340350 (UDP-glucuronate 4-epimerase 1)
- LOC4346094 (UDP-glucuronate 4-epimerase 6)
- LOC4347499 (UDP-glucuronate 4-epimerase 6)

Identifier: 3.13.4.1
Parent bin: Carbohydrate metabolism > nucleotide sugar biosynthesis > UDP-D-galacturonic acid biosynthesis
